# Carbohydrate metabolism > fermentation > lactic acid fermentation > L-lactate dehydrogenase

Organism: Lotus japonicus
Source: MapMan bin assignment (MapMan store resource 543)

Genes assigned to this bin (2):
- lotjagi2g1v0424500
- lotjagi4g1v0205000

Identifier: 3.11.2.1
Parent bin: Carbohydrate metabolism > fermentation > lactic acid fermentation
